One subsystem of ecModel_batch_improved (Yeast-Species-GEMs, ec_Lachancea_fermentati_GEM), a genome-scale metabolic model of Lachancea fermentati: 443 reactions and 26 genes (part 2 of 4).

- diglyceride (1-18:0, 2-16:1) + phosphatidylethanolamine (1-18:1, 2-18:1) => triglyceride (1-18:0, 2-16:1, 3-18:1) + 1-acylglycerophosphoethanolamine (18:1) in the endoplasmic reticulum membrane. PE (1-18:1, 2-18:1) diacylglycerol (1-18:0, 2-16:1) acyltransferase, ER membrane (EC 2.3.1.158), encoded by A0A1G4M916_LACFM.
- triglyceride (1-18:0, 2-16:1, 3-18:1) + 1-acylglycerophosphocholine (16:0) => diglyceride (1-18:0, 2-16:1) + phosphatidylcholine (1-16:0, 2-18:1) in the endoplasmic reticulum membrane. PC (1-16:0, 2-18:1) diacylglycerol (1-18:0, 2-16:1) acyltransferase, ER membrane (reversible) (EC 2.3.1.158), encoded by A0A1G4M916_LACFM.
- diglyceride (1-18:0, 2-16:1) + phosphatidylcholine (1-16:0, 2-16:1) => triglyceride (1-18:0, 2-16:1, 3-16:1) + 1-acylglycerophosphocholine (16:0) in the endoplasmic reticulum membrane. PC (1-16:0, 2-16:1) diacylglycerol (1-18:0, 2-16:1) acyltransferase, ER membrane (EC 2.3.1.158), encoded by A0A1G4M916_LACFM.
- triglyceride (1-18:0, 2-16:1, 3-16:1) + 1-acylglycerophosphocholine (18:0) => diglyceride (1-18:0, 2-16:1) + phosphatidylcholine (1-18:0, 2-16:1) in the endoplasmic reticulum membrane. PC (1-18:0, 2-16:1) diacylglycerol (1-18:0, 2-16:1) acyltransferase, ER membrane (reversible) (EC 2.3.1.158), encoded by A0A1G4M916_LACFM.
- diglyceride (1-18:0, 2-16:1) + phosphatidylcholine (1-16:1, 2-16:1) => triglyceride (1-18:0, 2-16:1, 3-16:1) + 1-acylglycerophosphocholine (16:1) in the endoplasmic reticulum membrane. PC (1-16:1, 2-16:1) diacylglycerol (1-18:0, 2-16:1) acyltransferase, ER membrane (EC 2.3.1.158), encoded by A0A1G4M916_LACFM.
- triglyceride (1-18:0, 2-16:1, 3-16:1) + 1-acylglycerophosphocholine (18:1) => diglyceride (1-18:0, 2-16:1) + phosphatidylcholine (1-18:1, 2-16:1) in the endoplasmic reticulum membrane. PC (1-18:1, 2-16:1) diacylglycerol (1-18:0, 2-16:1) acyltransferase, ER membrane (reversible) (EC 2.3.1.158), encoded by A0A1G4M916_LACFM.
- diglyceride (1-18:0, 2-16:1) + phosphatidylcholine (1-18:0, 2-16:1) => triglyceride (1-18:0, 2-16:1, 3-16:1) + 1-acylglycerophosphocholine (18:0) in the endoplasmic reticulum membrane. PC (1-18:0, 2-16:1) diacylglycerol (1-18:0, 2-16:1) acyltransferase, ER membrane (EC 2.3.1.158), encoded by A0A1G4M916_LACFM.
- triglyceride (1-18:0, 2-16:1, 3-18:1) + 1-acylglycerophosphocholine (18:0) => diglyceride (1-18:0, 2-16:1) + phosphatidylcholine (1-18:0, 2-18:1) in the endoplasmic reticulum membrane. PC (1-18:0, 2-18:1) diacylglycerol (1-18:0, 2-16:1) acyltransferase, ER membrane (reversible) (EC 2.3.1.158), encoded by A0A1G4M916_LACFM.
- diglyceride (1-18:0, 2-16:1) + phosphatidylcholine (1-18:1, 2-16:1) => triglyceride (1-18:0, 2-16:1, 3-16:1) + 1-acylglycerophosphocholine (18:1) in the endoplasmic reticulum membrane. PC (1-18:1, 2-16:1) diacylglycerol (1-18:0, 2-16:1) acyltransferase, ER membrane (EC 2.3.1.158), encoded by A0A1G4M916_LACFM.
- triglyceride (1-18:0, 2-16:1, 3-18:1) + 1-acylglycerophosphocholine (18:1) => diglyceride (1-18:0, 2-16:1) + phosphatidylcholine (1-18:1, 2-18:1) in the endoplasmic reticulum membrane. PC (1-18:1, 2-18:1) diacylglycerol (1-18:0, 2-16:1) acyltransferase, ER membrane (reversible) (EC 2.3.1.158), encoded by A0A1G4M916_LACFM.
- diglyceride (1-18:0, 2-16:1) + phosphatidylcholine (1-16:0, 2-18:1) => triglyceride (1-18:0, 2-16:1, 3-18:1) + 1-acylglycerophosphocholine (16:0) in the endoplasmic reticulum membrane. PC (1-16:0, 2-18:1) diacylglycerol (1-18:0, 2-16:1) acyltransferase, ER membrane (EC 2.3.1.158), encoded by A0A1G4M916_LACFM.
- triglyceride (1-18:0, 2-16:1, 3-18:1) + 1-acylglycerophosphocholine (16:1) => diglyceride (1-18:0, 2-16:1) + phosphatidylcholine (1-16:1, 2-18:1) in the endoplasmic reticulum membrane. PC (1-16:1, 2-18:1) diacylglycerol (1-18:0, 2-16:1) acyltransferase, ER membrane (reversible) (EC 2.3.1.158), encoded by A0A1G4M916_LACFM.
- diglyceride (1-18:0, 2-16:1) + phosphatidylcholine (1-16:1, 2-18:1) => triglyceride (1-18:0, 2-16:1, 3-18:1) + 1-acylglycerophosphocholine (16:1) in the endoplasmic reticulum membrane. PC (1-16:1, 2-18:1) diacylglycerol (1-18:0, 2-16:1) acyltransferase, ER membrane (EC 2.3.1.158), encoded by A0A1G4M916_LACFM.
- triglyceride (1-18:1, 2-16:1, 3-16:1) + 1-acylglycerophosphocholine (16:1) => diglyceride (1-18:1, 2-16:1) + phosphatidylcholine (1-16:1, 2-16:1) in the endoplasmic reticulum membrane. PC (1-16:1, 2-16:1) diacylglycerol (1-18:1, 2-16:1) acyltransferase, ER membrane (reversible) (EC 2.3.1.158), encoded by A0A1G4M916_LACFM.
- palmitoyl-CoA + diglyceride (1-18:1, 2-16:1) => CoA + triglyceride (1-18:1, 2-16:1, 3-16:0) in the endoplasmic reticulum membrane. diacylglycerol acyltransferase (1-18:1, 2-16:1, 3-16:0), ER membrane (EC 2.3.1.20, 2.3.1.22, 2.3.1.26), encoded by A0A1G4M8Z6_LACFM.
- palmitoleoyl-CoA(4-) + diglyceride (1-18:1, 2-16:1) => CoA + triglyceride (1-18:1, 2-16:1, 3-16:1) in the endoplasmic reticulum membrane. diacylglycerol acyltransferase (1-18:1, 2-16:1, 3-16:1), ER membrane (EC 2.3.1.20, 2.3.1.22, 2.3.1.26), encoded by A0A1G4M8Z6_LACFM.
- triglyceride (1-18:1, 2-16:1, 3-16:1) + 1-acylglycerophosphoethanolamine (16:0) => diglyceride (1-18:1, 2-16:1) + phosphatidylethanolamine (1-16:0, 2-16:1) in the endoplasmic reticulum membrane. PE (1-16:0, 2-16:1) diacylglycerol (1-18:1, 2-16:1) acyltransferase, ER membrane (reversible) (EC 2.3.1.158), encoded by A0A1G4M916_LACFM.
- stearoyl-CoA + diglyceride (1-18:1, 2-16:1) => CoA + triglyceride (1-18:1, 2-16:1, 3-18:0) in the endoplasmic reticulum membrane. diacylglycerol acyltransferase (1-18:1, 2-16:1, 3-18:0), ER membrane (EC 2.3.1.20, 2.3.1.22, 2.3.1.26), encoded by A0A1G4M8Z6_LACFM.
- oleoyl-CoA + diglyceride (1-18:1, 2-16:1) => CoA + triglyceride (1-18:1, 2-16:1, 3-18:1) in the endoplasmic reticulum membrane. diacylglycerol acyltransferase (1-18:1, 2-16:1, 3-18:1), ER membrane (EC 2.3.1.20, 2.3.1.22, 2.3.1.26), encoded by A0A1G4M8Z6_LACFM.
- triglyceride (1-18:1, 2-16:1, 3-18:1) + 1-acylglycerophosphoethanolamine (16:0) => diglyceride (1-18:1, 2-16:1) + phosphatidylethanolamine (1-16:0, 2-18:1) in the endoplasmic reticulum membrane. PE (1-16:0, 2-18:1) diacylglycerol (1-18:1, 2-16:1) acyltransferase, ER membrane (reversible) (EC 2.3.1.158), encoded by A0A1G4M916_LACFM.
- diglyceride (1-18:1, 2-16:1) + phosphatidylethanolamine (1-16:0, 2-16:1) => triglyceride (1-18:1, 2-16:1, 3-16:1) + 1-acylglycerophosphoethanolamine (16:0) in the endoplasmic reticulum membrane. PE (1-16:0, 2-16:1) diacylglycerol (1-18:1, 2-16:1) acyltransferase, ER membrane (EC 2.3.1.158), encoded by A0A1G4M916_LACFM.
- triglyceride (1-18:1, 2-16:1, 3-16:1) + 1-acylglycerophosphoethanolamine (16:1) => diglyceride (1-18:1, 2-16:1) + phosphatidylethanolamine (1-16:1, 2-16:1) in the endoplasmic reticulum membrane. PE (1-16:1, 2-16:1) diacylglycerol (1-18:1, 2-16:1) acyltransferase, ER membrane (reversible) (EC 2.3.1.158), encoded by A0A1G4M916_LACFM.
- diglyceride (1-18:1, 2-16:1) + phosphatidylethanolamine (1-16:1, 2-16:1) => triglyceride (1-18:1, 2-16:1, 3-16:1) + 1-acylglycerophosphoethanolamine (16:1) in the endoplasmic reticulum membrane. PE (1-16:1, 2-16:1) diacylglycerol (1-18:1, 2-16:1) acyltransferase, ER membrane (EC 2.3.1.158), encoded by A0A1G4M916_LACFM.
- triglyceride (1-18:1, 2-16:1, 3-16:1) + 1-acylglycerophosphoethanolamine (18:0) => diglyceride (1-18:1, 2-16:1) + phosphatidylethanolamine (1-18:0, 2-16:1) in the endoplasmic reticulum membrane. PE (1-18:0, 2-16:1) diacylglycerol (1-18:1, 2-16:1) acyltransferase, ER membrane (reversible) (EC 2.3.1.158), encoded by A0A1G4M916_LACFM.
- diglyceride (1-18:1, 2-16:1) + phosphatidylethanolamine (1-18:0, 2-16:1) => triglyceride (1-18:1, 2-16:1, 3-16:1) + 1-acylglycerophosphoethanolamine (18:0) in the endoplasmic reticulum membrane. PE (1-18:0, 2-16:1) diacylglycerol (1-18:1, 2-16:1) acyltransferase, ER membrane (EC 2.3.1.158), encoded by A0A1G4M916_LACFM.
- triglyceride (1-18:1, 2-16:1, 3-16:1) + 1-acylglycerophosphoethanolamine (18:1) => diglyceride (1-18:1, 2-16:1) + phosphatidylethanolamine (1-18:1, 2-16:1) in the endoplasmic reticulum membrane. PE (1-18:1, 2-16:1) diacylglycerol (1-18:1, 2-16:1) acyltransferase, ER membrane (reversible) (EC 2.3.1.158), encoded by A0A1G4M916_LACFM.
- diglyceride (1-18:1, 2-16:1) + phosphatidylethanolamine (1-18:1, 2-16:1) => triglyceride (1-18:1, 2-16:1, 3-16:1) + 1-acylglycerophosphoethanolamine (18:1) in the endoplasmic reticulum membrane. PE (1-18:1, 2-16:1) diacylglycerol (1-18:1, 2-16:1) acyltransferase, ER membrane (EC 2.3.1.158), encoded by A0A1G4M916_LACFM.
- triglyceride (1-18:1, 2-16:1, 3-16:1) + 1-acylglycerophosphocholine (16:0) => diglyceride (1-18:1, 2-16:1) + phosphatidylcholine (1-16:0, 2-16:1) in the endoplasmic reticulum membrane. PC (1-16:0, 2-16:1) diacylglycerol (1-18:1, 2-16:1) acyltransferase, ER membrane (reversible) (EC 2.3.1.158), encoded by A0A1G4M916_LACFM.
- diglyceride (1-18:1, 2-16:1) + phosphatidylethanolamine (1-16:0, 2-18:1) => triglyceride (1-18:1, 2-16:1, 3-18:1) + 1-acylglycerophosphoethanolamine (16:0) in the endoplasmic reticulum membrane. PE (1-16:0, 2-18:1) diacylglycerol (1-18:1, 2-16:1) acyltransferase, ER membrane (EC 2.3.1.158), encoded by A0A1G4M916_LACFM.
- triglyceride (1-18:1, 2-16:1, 3-18:1) + 1-acylglycerophosphoethanolamine (16:1) => diglyceride (1-18:1, 2-16:1) + phosphatidylethanolamine (1-16:1, 2-18:1) in the endoplasmic reticulum membrane. PE (1-16:1, 2-18:1) diacylglycerol (1-18:1, 2-16:1) acyltransferase, ER membrane (reversible) (EC 2.3.1.158), encoded by A0A1G4M916_LACFM.
- diglyceride (1-18:1, 2-16:1) + phosphatidylethanolamine (1-16:1, 2-18:1) => triglyceride (1-18:1, 2-16:1, 3-18:1) + 1-acylglycerophosphoethanolamine (16:1) in the endoplasmic reticulum membrane. PE (1-16:1, 2-18:1) diacylglycerol (1-18:1, 2-16:1) acyltransferase, ER membrane (EC 2.3.1.158), encoded by A0A1G4M916_LACFM.
- triglyceride (1-18:1, 2-16:1, 3-18:1) + 1-acylglycerophosphoethanolamine (18:0) => diglyceride (1-18:1, 2-16:1) + phosphatidylethanolamine (1-18:0, 2-18:1) in the endoplasmic reticulum membrane. PE (1-18:0, 2-18:1) diacylglycerol (1-18:1, 2-16:1) acyltransferase, ER membrane (reversible) (EC 2.3.1.158), encoded by A0A1G4M916_LACFM.
- diglyceride (1-18:1, 2-16:1) + phosphatidylethanolamine (1-18:0, 2-18:1) => triglyceride (1-18:1, 2-16:1, 3-18:1) + 1-acylglycerophosphoethanolamine (18:0) in the endoplasmic reticulum membrane. PE (1-18:0, 2-18:1) diacylglycerol (1-18:1, 2-16:1) acyltransferase, ER membrane (EC 2.3.1.158), encoded by A0A1G4M916_LACFM.
- triglyceride (1-18:1, 2-16:1, 3-18:1) + 1-acylglycerophosphoethanolamine (18:1) => diglyceride (1-18:1, 2-16:1) + phosphatidylethanolamine (1-18:1, 2-18:1) in the endoplasmic reticulum membrane. PE (1-18:1, 2-18:1) diacylglycerol (1-18:1, 2-16:1) acyltransferase, ER membrane (reversible) (EC 2.3.1.158), encoded by A0A1G4M916_LACFM.
- diglyceride (1-18:1, 2-16:1) + phosphatidylethanolamine (1-18:1, 2-18:1) => triglyceride (1-18:1, 2-16:1, 3-18:1) + 1-acylglycerophosphoethanolamine (18:1) in the endoplasmic reticulum membrane. PE (1-18:1, 2-18:1) diacylglycerol (1-18:1, 2-16:1) acyltransferase, ER membrane (EC 2.3.1.158), encoded by A0A1G4M916_LACFM.
- triglyceride (1-18:1, 2-16:1, 3-18:1) + 1-acylglycerophosphocholine (16:0) => diglyceride (1-18:1, 2-16:1) + phosphatidylcholine (1-16:0, 2-18:1) in the endoplasmic reticulum membrane. PC (1-16:0, 2-18:1) diacylglycerol (1-18:1, 2-16:1) acyltransferase, ER membrane (reversible) (EC 2.3.1.158), encoded by A0A1G4M916_LACFM.
- diglyceride (1-18:1, 2-16:1) + phosphatidylcholine (1-16:0, 2-16:1) => triglyceride (1-18:1, 2-16:1, 3-16:1) + 1-acylglycerophosphocholine (16:0) in the endoplasmic reticulum membrane. PC (1-16:0, 2-16:1) diacylglycerol (1-18:1, 2-16:1) acyltransferase, ER membrane (EC 2.3.1.158), encoded by A0A1G4M916_LACFM.
- triglyceride (1-18:1, 2-16:1, 3-16:1) + 1-acylglycerophosphocholine (18:0) => diglyceride (1-18:1, 2-16:1) + phosphatidylcholine (1-18:0, 2-16:1) in the endoplasmic reticulum membrane. PC (1-18:0, 2-16:1) diacylglycerol (1-18:1, 2-16:1) acyltransferase, ER membrane (reversible) (EC 2.3.1.158), encoded by A0A1G4M916_LACFM.
- diglyceride (1-18:1, 2-16:1) + phosphatidylcholine (1-16:1, 2-16:1) => triglyceride (1-18:1, 2-16:1, 3-16:1) + 1-acylglycerophosphocholine (16:1) in the endoplasmic reticulum membrane. PC (1-16:1, 2-16:1) diacylglycerol (1-18:1, 2-16:1) acyltransferase, ER membrane (EC 2.3.1.158), encoded by A0A1G4M916_LACFM.
- triglyceride (1-18:1, 2-16:1, 3-16:1) + 1-acylglycerophosphocholine (18:1) => diglyceride (1-18:1, 2-16:1) + phosphatidylcholine (1-18:1, 2-16:1) in the endoplasmic reticulum membrane. PC (1-18:1, 2-16:1) diacylglycerol (1-18:1, 2-16:1) acyltransferase, ER membrane (reversible) (EC 2.3.1.158), encoded by A0A1G4M916_LACFM.
- diglyceride (1-18:1, 2-16:1) + phosphatidylcholine (1-18:0, 2-16:1) => triglyceride (1-18:1, 2-16:1, 3-16:1) + 1-acylglycerophosphocholine (18:0) in the endoplasmic reticulum membrane. PC (1-18:0, 2-16:1) diacylglycerol (1-18:1, 2-16:1) acyltransferase, ER membrane (EC 2.3.1.158), encoded by A0A1G4M916_LACFM.
- triglyceride (1-18:1, 2-16:1, 3-18:1) + 1-acylglycerophosphocholine (18:0) => diglyceride (1-18:1, 2-16:1) + phosphatidylcholine (1-18:0, 2-18:1) in the endoplasmic reticulum membrane. PC (1-18:0, 2-18:1) diacylglycerol (1-18:1, 2-16:1) acyltransferase, ER membrane (reversible) (EC 2.3.1.158), encoded by A0A1G4M916_LACFM.
- diglyceride (1-18:1, 2-16:1) + phosphatidylcholine (1-18:1, 2-16:1) => triglyceride (1-18:1, 2-16:1, 3-16:1) + 1-acylglycerophosphocholine (18:1) in the endoplasmic reticulum membrane. PC (1-18:1, 2-16:1) diacylglycerol (1-18:1, 2-16:1) acyltransferase, ER membrane (EC 2.3.1.158), encoded by A0A1G4M916_LACFM.
- triglyceride (1-18:1, 2-16:1, 3-18:1) + 1-acylglycerophosphocholine (18:1) => diglyceride (1-18:1, 2-16:1) + phosphatidylcholine (1-18:1, 2-18:1) in the endoplasmic reticulum membrane. PC (1-18:1, 2-18:1) diacylglycerol (1-18:1, 2-16:1) acyltransferase, ER membrane (reversible) (EC 2.3.1.158), encoded by A0A1G4M916_LACFM.
- diglyceride (1-18:1, 2-16:1) + phosphatidylcholine (1-16:0, 2-18:1) => triglyceride (1-18:1, 2-16:1, 3-18:1) + 1-acylglycerophosphocholine (16:0) in the endoplasmic reticulum membrane. PC (1-16:0, 2-18:1) diacylglycerol (1-18:1, 2-16:1) acyltransferase, ER membrane (EC 2.3.1.158), encoded by A0A1G4M916_LACFM.
- triglyceride (1-18:1, 2-16:1, 3-18:1) + 1-acylglycerophosphocholine (16:1) => diglyceride (1-18:1, 2-16:1) + phosphatidylcholine (1-16:1, 2-18:1) in the endoplasmic reticulum membrane. PC (1-16:1, 2-18:1) diacylglycerol (1-18:1, 2-16:1) acyltransferase, ER membrane (reversible) (EC 2.3.1.158), encoded by A0A1G4M916_LACFM.
- diglyceride (1-18:1, 2-16:1) + phosphatidylcholine (1-16:1, 2-18:1) => triglyceride (1-18:1, 2-16:1, 3-18:1) + 1-acylglycerophosphocholine (16:1) in the endoplasmic reticulum membrane. PC (1-16:1, 2-18:1) diacylglycerol (1-18:1, 2-16:1) acyltransferase, ER membrane (EC 2.3.1.158), encoded by A0A1G4M916_LACFM.
- triglyceride (1-16:0, 2-18:1, 3-16:1) + 1-acylglycerophosphocholine (16:1) => diglyceride (1-16:0, 2-18:1) + phosphatidylcholine (1-16:1, 2-16:1) in the endoplasmic reticulum membrane. PC (1-16:1, 2-16:1) diacylglycerol (1-16:0, 2-18:1) acyltransferase, ER membrane (reversible) (EC 2.3.1.158), encoded by A0A1G4M916_LACFM.
- palmitoyl-CoA + diglyceride (1-16:0, 2-18:1) => CoA + triglyceride (1-16:0, 2-18:1, 3-16:0) in the endoplasmic reticulum membrane. diacylglycerol acyltransferase (1-16:0, 2-18:1, 3-16:0), ER membrane (EC 2.3.1.20, 2.3.1.22, 2.3.1.26), encoded by A0A1G4M8Z6_LACFM.
- palmitoleoyl-CoA(4-) + diglyceride (1-16:0, 2-18:1) => CoA + triglyceride (1-16:0, 2-18:1, 3-16:1) in the endoplasmic reticulum membrane. diacylglycerol acyltransferase (1-16:0, 2-18:1, 3-16:1), ER membrane (EC 2.3.1.20, 2.3.1.22, 2.3.1.26), encoded by A0A1G4M8Z6_LACFM.
- triglyceride (1-16:0, 2-18:1, 3-16:1) + 1-acylglycerophosphoethanolamine (16:0) => diglyceride (1-16:0, 2-18:1) + phosphatidylethanolamine (1-16:0, 2-16:1) in the endoplasmic reticulum membrane. PE (1-16:0, 2-16:1) diacylglycerol (1-16:0, 2-18:1) acyltransferase, ER membrane (reversible) (EC 2.3.1.158), encoded by A0A1G4M916_LACFM.
- stearoyl-CoA + diglyceride (1-16:0, 2-18:1) => CoA + triglyceride (1-16:0, 2-18:1, 3-18:0) in the endoplasmic reticulum membrane. diacylglycerol acyltransferase (1-16:0, 2-18:1, 3-18:0), ER membrane (EC 2.3.1.20, 2.3.1.22, 2.3.1.26), encoded by A0A1G4M8Z6_LACFM.
- oleoyl-CoA + diglyceride (1-16:0, 2-18:1) => CoA + triglyceride (1-16:0, 2-18:1, 3-18:1) in the endoplasmic reticulum membrane. diacylglycerol acyltransferase (1-16:0, 2-18:1, 3-18:1), ER membrane (EC 2.3.1.20, 2.3.1.22, 2.3.1.26), encoded by A0A1G4M8Z6_LACFM.
- triglyceride (1-16:0, 2-18:1, 3-18:1) + 1-acylglycerophosphoethanolamine (16:0) => diglyceride (1-16:0, 2-18:1) + phosphatidylethanolamine (1-16:0, 2-18:1) in the endoplasmic reticulum membrane. PE (1-16:0, 2-18:1) diacylglycerol (1-16:0, 2-18:1) acyltransferase, ER membrane (reversible) (EC 2.3.1.158), encoded by A0A1G4M916_LACFM.
- diglyceride (1-16:0, 2-18:1) + phosphatidylethanolamine (1-16:0, 2-16:1) => triglyceride (1-16:0, 2-18:1, 3-16:1) + 1-acylglycerophosphoethanolamine (16:0) in the endoplasmic reticulum membrane. PE (1-16:0, 2-16:1) diacylglycerol (1-16:0, 2-18:1) acyltransferase, ER membrane (EC 2.3.1.158), encoded by A0A1G4M916_LACFM.
- triglyceride (1-16:0, 2-18:1, 3-16:1) + 1-acylglycerophosphoethanolamine (16:1) => diglyceride (1-16:0, 2-18:1) + phosphatidylethanolamine (1-16:1, 2-16:1) in the endoplasmic reticulum membrane. PE (1-16:1, 2-16:1) diacylglycerol (1-16:0, 2-18:1) acyltransferase, ER membrane (reversible) (EC 2.3.1.158), encoded by A0A1G4M916_LACFM.
- diglyceride (1-16:0, 2-18:1) + phosphatidylethanolamine (1-16:1, 2-16:1) => triglyceride (1-16:0, 2-18:1, 3-16:1) + 1-acylglycerophosphoethanolamine (16:1) in the endoplasmic reticulum membrane. PE (1-16:1, 2-16:1) diacylglycerol (1-16:0, 2-18:1) acyltransferase, ER membrane (EC 2.3.1.158), encoded by A0A1G4M916_LACFM.
- triglyceride (1-16:0, 2-18:1, 3-16:1) + 1-acylglycerophosphoethanolamine (18:0) => diglyceride (1-16:0, 2-18:1) + phosphatidylethanolamine (1-18:0, 2-16:1) in the endoplasmic reticulum membrane. PE (1-18:0, 2-16:1) diacylglycerol (1-16:0, 2-18:1) acyltransferase, ER membrane (reversible) (EC 2.3.1.158), encoded by A0A1G4M916_LACFM.
- diglyceride (1-16:0, 2-18:1) + phosphatidylethanolamine (1-18:0, 2-16:1) => triglyceride (1-16:0, 2-18:1, 3-16:1) + 1-acylglycerophosphoethanolamine (18:0) in the endoplasmic reticulum membrane. PE (1-18:0, 2-16:1) diacylglycerol (1-16:0, 2-18:1) acyltransferase, ER membrane (EC 2.3.1.158), encoded by A0A1G4M916_LACFM.
- triglyceride (1-16:0, 2-18:1, 3-16:1) + 1-acylglycerophosphoethanolamine (18:1) => diglyceride (1-16:0, 2-18:1) + phosphatidylethanolamine (1-18:1, 2-16:1) in the endoplasmic reticulum membrane. PE (1-18:1, 2-16:1) diacylglycerol (1-16:0, 2-18:1) acyltransferase, ER membrane (reversible) (EC 2.3.1.158), encoded by A0A1G4M916_LACFM.
- diglyceride (1-16:0, 2-18:1) + phosphatidylethanolamine (1-18:1, 2-16:1) => triglyceride (1-16:0, 2-18:1, 3-16:1) + 1-acylglycerophosphoethanolamine (18:1) in the endoplasmic reticulum membrane. PE (1-18:1, 2-16:1) diacylglycerol (1-16:0, 2-18:1) acyltransferase, ER membrane (EC 2.3.1.158), encoded by A0A1G4M916_LACFM.
- triglyceride (1-16:0, 2-18:1, 3-16:1) + 1-acylglycerophosphocholine (16:0) => diglyceride (1-16:0, 2-18:1) + phosphatidylcholine (1-16:0, 2-16:1) in the endoplasmic reticulum membrane. PC (1-16:0, 2-16:1) diacylglycerol (1-16:0, 2-18:1) acyltransferase, ER membrane (reversible) (EC 2.3.1.158), encoded by A0A1G4M916_LACFM.
- diglyceride (1-16:0, 2-18:1) + phosphatidylethanolamine (1-16:0, 2-18:1) => triglyceride (1-16:0, 2-18:1, 3-18:1) + 1-acylglycerophosphoethanolamine (16:0) in the endoplasmic reticulum membrane. PE (1-16:0, 2-18:1) diacylglycerol (1-16:0, 2-18:1) acyltransferase, ER membrane (EC 2.3.1.158), encoded by A0A1G4M916_LACFM.
- triglyceride (1-16:0, 2-18:1, 3-18:1) + 1-acylglycerophosphoethanolamine (16:1) => diglyceride (1-16:0, 2-18:1) + phosphatidylethanolamine (1-16:1, 2-18:1) in the endoplasmic reticulum membrane. PE (1-16:1, 2-18:1) diacylglycerol (1-16:0, 2-18:1) acyltransferase, ER membrane (reversible) (EC 2.3.1.158), encoded by A0A1G4M916_LACFM.
- diglyceride (1-16:0, 2-18:1) + phosphatidylethanolamine (1-16:1, 2-18:1) => triglyceride (1-16:0, 2-18:1, 3-18:1) + 1-acylglycerophosphoethanolamine (16:1) in the endoplasmic reticulum membrane. PE (1-16:1, 2-18:1) diacylglycerol (1-16:0, 2-18:1) acyltransferase, ER membrane (EC 2.3.1.158), encoded by A0A1G4M916_LACFM.
- triglyceride (1-16:0, 2-18:1, 3-18:1) + 1-acylglycerophosphoethanolamine (18:0) => diglyceride (1-16:0, 2-18:1) + phosphatidylethanolamine (1-18:0, 2-18:1) in the endoplasmic reticulum membrane. PE (1-18:0, 2-18:1) diacylglycerol (1-16:0, 2-18:1) acyltransferase, ER membrane (reversible) (EC 2.3.1.158), encoded by A0A1G4M916_LACFM.
- diglyceride (1-16:0, 2-18:1) + phosphatidylethanolamine (1-18:0, 2-18:1) => triglyceride (1-16:0, 2-18:1, 3-18:1) + 1-acylglycerophosphoethanolamine (18:0) in the endoplasmic reticulum membrane. PE (1-18:0, 2-18:1) diacylglycerol (1-16:0, 2-18:1) acyltransferase, ER membrane (EC 2.3.1.158), encoded by A0A1G4M916_LACFM.
- triglyceride (1-16:0, 2-18:1, 3-18:1) + 1-acylglycerophosphoethanolamine (18:1) => diglyceride (1-16:0, 2-18:1) + phosphatidylethanolamine (1-18:1, 2-18:1) in the endoplasmic reticulum membrane. PE (1-18:1, 2-18:1) diacylglycerol (1-16:0, 2-18:1) acyltransferase, ER membrane (reversible) (EC 2.3.1.158), encoded by A0A1G4M916_LACFM.
- diglyceride (1-16:0, 2-18:1) + phosphatidylethanolamine (1-18:1, 2-18:1) => triglyceride (1-16:0, 2-18:1, 3-18:1) + 1-acylglycerophosphoethanolamine (18:1) in the endoplasmic reticulum membrane. PE (1-18:1, 2-18:1) diacylglycerol (1-16:0, 2-18:1) acyltransferase, ER membrane (EC 2.3.1.158), encoded by A0A1G4M916_LACFM.
- triglyceride (1-16:0, 2-18:1, 3-18:1) + 1-acylglycerophosphocholine (16:0) => diglyceride (1-16:0, 2-18:1) + phosphatidylcholine (1-16:0, 2-18:1) in the endoplasmic reticulum membrane. PC (1-16:0, 2-18:1) diacylglycerol (1-16:0, 2-18:1) acyltransferase, ER membrane (reversible) (EC 2.3.1.158), encoded by A0A1G4M916_LACFM.
- diglyceride (1-16:0, 2-18:1) + phosphatidylcholine (1-16:0, 2-16:1) => triglyceride (1-16:0, 2-18:1, 3-16:1) + 1-acylglycerophosphocholine (16:0) in the endoplasmic reticulum membrane. PC (1-16:0, 2-16:1) diacylglycerol (1-16:0, 2-18:1) acyltransferase, ER membrane (EC 2.3.1.158), encoded by A0A1G4M916_LACFM.
- triglyceride (1-16:0, 2-18:1, 3-16:1) + 1-acylglycerophosphocholine (18:0) => diglyceride (1-16:0, 2-18:1) + phosphatidylcholine (1-18:0, 2-16:1) in the endoplasmic reticulum membrane. PC (1-18:0, 2-16:1) diacylglycerol (1-16:0, 2-18:1) acyltransferase, ER membrane (reversible) (EC 2.3.1.158), encoded by A0A1G4M916_LACFM.
- diglyceride (1-16:0, 2-18:1) + phosphatidylcholine (1-16:1, 2-16:1) => triglyceride (1-16:0, 2-18:1, 3-16:1) + 1-acylglycerophosphocholine (16:1) in the endoplasmic reticulum membrane. PC (1-16:1, 2-16:1) diacylglycerol (1-16:0, 2-18:1) acyltransferase, ER membrane (EC 2.3.1.158), encoded by A0A1G4M916_LACFM.
- triglyceride (1-16:0, 2-18:1, 3-16:1) + 1-acylglycerophosphocholine (18:1) => diglyceride (1-16:0, 2-18:1) + phosphatidylcholine (1-18:1, 2-16:1) in the endoplasmic reticulum membrane. PC (1-18:1, 2-16:1) diacylglycerol (1-16:0, 2-18:1) acyltransferase, ER membrane (reversible) (EC 2.3.1.158), encoded by A0A1G4M916_LACFM.
- diglyceride (1-16:0, 2-18:1) + phosphatidylcholine (1-18:0, 2-16:1) => triglyceride (1-16:0, 2-18:1, 3-16:1) + 1-acylglycerophosphocholine (18:0) in the endoplasmic reticulum membrane. PC (1-18:0, 2-16:1) diacylglycerol (1-16:0, 2-18:1) acyltransferase, ER membrane (EC 2.3.1.158), encoded by A0A1G4M916_LACFM.
- triglyceride (1-16:0, 2-18:1, 3-18:1) + 1-acylglycerophosphocholine (18:0) => diglyceride (1-16:0, 2-18:1) + phosphatidylcholine (1-18:0, 2-18:1) in the endoplasmic reticulum membrane. PC (1-18:0, 2-18:1) diacylglycerol (1-16:0, 2-18:1) acyltransferase, ER membrane (reversible) (EC 2.3.1.158), encoded by A0A1G4M916_LACFM.
- diglyceride (1-16:0, 2-18:1) + phosphatidylcholine (1-18:1, 2-16:1) => triglyceride (1-16:0, 2-18:1, 3-16:1) + 1-acylglycerophosphocholine (18:1) in the endoplasmic reticulum membrane. PC (1-18:1, 2-16:1) diacylglycerol (1-16:0, 2-18:1) acyltransferase, ER membrane (EC 2.3.1.158), encoded by A0A1G4M916_LACFM.
- triglyceride (1-16:0, 2-18:1, 3-18:1) + 1-acylglycerophosphocholine (18:1) => diglyceride (1-16:0, 2-18:1) + phosphatidylcholine (1-18:1, 2-18:1) in the endoplasmic reticulum membrane. PC (1-18:1, 2-18:1) diacylglycerol (1-16:0, 2-18:1) acyltransferase, ER membrane (reversible) (EC 2.3.1.158), encoded by A0A1G4M916_LACFM.
- diglyceride (1-16:0, 2-18:1) + phosphatidylcholine (1-16:0, 2-18:1) => triglyceride (1-16:0, 2-18:1, 3-18:1) + 1-acylglycerophosphocholine (16:0) in the endoplasmic reticulum membrane. PC (1-16:0, 2-18:1) diacylglycerol (1-16:0, 2-18:1) acyltransferase, ER membrane (EC 2.3.1.158), encoded by A0A1G4M916_LACFM.
- triglyceride (1-16:0, 2-18:1, 3-18:1) + 1-acylglycerophosphocholine (16:1) => diglyceride (1-16:0, 2-18:1) + phosphatidylcholine (1-16:1, 2-18:1) in the endoplasmic reticulum membrane. PC (1-16:1, 2-18:1) diacylglycerol (1-16:0, 2-18:1) acyltransferase, ER membrane (reversible) (EC 2.3.1.158), encoded by A0A1G4M916_LACFM.
- diglyceride (1-16:0, 2-18:1) + phosphatidylcholine (1-16:1, 2-18:1) => triglyceride (1-16:0, 2-18:1, 3-18:1) + 1-acylglycerophosphocholine (16:1) in the endoplasmic reticulum membrane. PC (1-16:1, 2-18:1) diacylglycerol (1-16:0, 2-18:1) acyltransferase, ER membrane (EC 2.3.1.158), encoded by A0A1G4M916_LACFM.
- triglyceride (1-16:1, 2-18:1, 3-16:1) + 1-acylglycerophosphocholine (16:1) => diglyceride (1-16:1, 2-18:1) + phosphatidylcholine (1-16:1, 2-16:1) in the endoplasmic reticulum membrane. PC (1-16:1, 2-16:1) diacylglycerol (1-16:1, 2-18:1) acyltransferase, ER membrane (reversible) (EC 2.3.1.158), encoded by A0A1G4M916_LACFM.
- palmitoyl-CoA + diglyceride (1-16:1, 2-18:1) => CoA + triglyceride (1-16:1, 2-18:1, 3-16:0) in the endoplasmic reticulum membrane. diacylglycerol acyltransferase (1-16:1, 2-18:1, 3-16:0), ER membrane (EC 2.3.1.20, 2.3.1.22, 2.3.1.26), encoded by A0A1G4M8Z6_LACFM.
- palmitoleoyl-CoA(4-) + diglyceride (1-16:1, 2-18:1) => CoA + triglyceride (1-16:1, 2-18:1, 3-16:1) in the endoplasmic reticulum membrane. diacylglycerol acyltransferase (1-16:1, 2-18:1, 3-16:1), ER membrane (EC 2.3.1.20, 2.3.1.22, 2.3.1.26), encoded by A0A1G4M8Z6_LACFM.
- triglyceride (1-16:1, 2-18:1, 3-16:1) + 1-acylglycerophosphoethanolamine (16:0) => diglyceride (1-16:1, 2-18:1) + phosphatidylethanolamine (1-16:0, 2-16:1) in the endoplasmic reticulum membrane. PE (1-16:0, 2-16:1) diacylglycerol (1-16:1, 2-18:1) acyltransferase, ER membrane (reversible) (EC 2.3.1.158), encoded by A0A1G4M916_LACFM.
- stearoyl-CoA + diglyceride (1-16:1, 2-18:1) => CoA + triglyceride (1-16:1, 2-18:1, 3-18:0) in the endoplasmic reticulum membrane. diacylglycerol acyltransferase (1-16:1, 2-18:1, 3-18:0), ER membrane (EC 2.3.1.20, 2.3.1.22, 2.3.1.26), encoded by A0A1G4M8Z6_LACFM.
- oleoyl-CoA + diglyceride (1-16:1, 2-18:1) => CoA + triglyceride (1-16:1, 2-18:1, 3-18:1) in the endoplasmic reticulum membrane. diacylglycerol acyltransferase (1-16:1, 2-18:1, 3-18:1), ER membrane (EC 2.3.1.20, 2.3.1.22, 2.3.1.26), encoded by A0A1G4M8Z6_LACFM.
- triglyceride (1-16:1, 2-18:1, 3-18:1) + 1-acylglycerophosphoethanolamine (16:0) => diglyceride (1-16:1, 2-18:1) + phosphatidylethanolamine (1-16:0, 2-18:1) in the endoplasmic reticulum membrane. PE (1-16:0, 2-18:1) diacylglycerol (1-16:1, 2-18:1) acyltransferase, ER membrane (reversible) (EC 2.3.1.158), encoded by A0A1G4M916_LACFM.
- diglyceride (1-16:1, 2-18:1) + phosphatidylethanolamine (1-16:0, 2-16:1) => triglyceride (1-16:1, 2-18:1, 3-16:1) + 1-acylglycerophosphoethanolamine (16:0) in the endoplasmic reticulum membrane. PE (1-16:0, 2-16:1) diacylglycerol (1-16:1, 2-18:1) acyltransferase, ER membrane (EC 2.3.1.158), encoded by A0A1G4M916_LACFM.
- triglyceride (1-16:1, 2-18:1, 3-16:1) + 1-acylglycerophosphoethanolamine (16:1) => diglyceride (1-16:1, 2-18:1) + phosphatidylethanolamine (1-16:1, 2-16:1) in the endoplasmic reticulum membrane. PE (1-16:1, 2-16:1) diacylglycerol (1-16:1, 2-18:1) acyltransferase, ER membrane (reversible) (EC 2.3.1.158), encoded by A0A1G4M916_LACFM.
- diglyceride (1-16:1, 2-18:1) + phosphatidylethanolamine (1-16:1, 2-16:1) => triglyceride (1-16:1, 2-18:1, 3-16:1) + 1-acylglycerophosphoethanolamine (16:1) in the endoplasmic reticulum membrane. PE (1-16:1, 2-16:1) diacylglycerol (1-16:1, 2-18:1) acyltransferase, ER membrane (EC 2.3.1.158), encoded by A0A1G4M916_LACFM.
- triglyceride (1-16:1, 2-18:1, 3-16:1) + 1-acylglycerophosphoethanolamine (18:0) => diglyceride (1-16:1, 2-18:1) + phosphatidylethanolamine (1-18:0, 2-16:1) in the endoplasmic reticulum membrane. PE (1-18:0, 2-16:1) diacylglycerol (1-16:1, 2-18:1) acyltransferase, ER membrane (reversible) (EC 2.3.1.158), encoded by A0A1G4M916_LACFM.
- diglyceride (1-16:1, 2-18:1) + phosphatidylethanolamine (1-18:0, 2-16:1) => triglyceride (1-16:1, 2-18:1, 3-16:1) + 1-acylglycerophosphoethanolamine (18:0) in the endoplasmic reticulum membrane. PE (1-18:0, 2-16:1) diacylglycerol (1-16:1, 2-18:1) acyltransferase, ER membrane (EC 2.3.1.158), encoded by A0A1G4M916_LACFM.
- triglyceride (1-16:1, 2-18:1, 3-16:1) + 1-acylglycerophosphoethanolamine (18:1) => diglyceride (1-16:1, 2-18:1) + phosphatidylethanolamine (1-18:1, 2-16:1) in the endoplasmic reticulum membrane. PE (1-18:1, 2-16:1) diacylglycerol (1-16:1, 2-18:1) acyltransferase, ER membrane (reversible) (EC 2.3.1.158), encoded by A0A1G4M916_LACFM.
- diglyceride (1-16:1, 2-18:1) + phosphatidylethanolamine (1-18:1, 2-16:1) => triglyceride (1-16:1, 2-18:1, 3-16:1) + 1-acylglycerophosphoethanolamine (18:1) in the endoplasmic reticulum membrane. PE (1-18:1, 2-16:1) diacylglycerol (1-16:1, 2-18:1) acyltransferase, ER membrane (EC 2.3.1.158), encoded by A0A1G4M916_LACFM.
- triglyceride (1-16:1, 2-18:1, 3-16:1) + 1-acylglycerophosphocholine (16:0) => diglyceride (1-16:1, 2-18:1) + phosphatidylcholine (1-16:0, 2-16:1) in the endoplasmic reticulum membrane. PC (1-16:0, 2-16:1) diacylglycerol (1-16:1, 2-18:1) acyltransferase, ER membrane (reversible) (EC 2.3.1.158), encoded by A0A1G4M916_LACFM.
- diglyceride (1-16:1, 2-18:1) + phosphatidylethanolamine (1-16:0, 2-18:1) => triglyceride (1-16:1, 2-18:1, 3-18:1) + 1-acylglycerophosphoethanolamine (16:0) in the endoplasmic reticulum membrane. PE (1-16:0, 2-18:1) diacylglycerol (1-16:1, 2-18:1) acyltransferase, ER membrane (EC 2.3.1.158), encoded by A0A1G4M916_LACFM.
- triglyceride (1-16:1, 2-18:1, 3-18:1) + 1-acylglycerophosphoethanolamine (16:1) => diglyceride (1-16:1, 2-18:1) + phosphatidylethanolamine (1-16:1, 2-18:1) in the endoplasmic reticulum membrane. PE (1-16:1, 2-18:1) diacylglycerol (1-16:1, 2-18:1) acyltransferase, ER membrane (reversible) (EC 2.3.1.158), encoded by A0A1G4M916_LACFM.
- diglyceride (1-16:1, 2-18:1) + phosphatidylethanolamine (1-16:1, 2-18:1) => triglyceride (1-16:1, 2-18:1, 3-18:1) + 1-acylglycerophosphoethanolamine (16:1) in the endoplasmic reticulum membrane. PE (1-16:1, 2-18:1) diacylglycerol (1-16:1, 2-18:1) acyltransferase, ER membrane (EC 2.3.1.158), encoded by A0A1G4M916_LACFM.
- triglyceride (1-16:1, 2-18:1, 3-18:1) + 1-acylglycerophosphoethanolamine (18:0) => diglyceride (1-16:1, 2-18:1) + phosphatidylethanolamine (1-18:0, 2-18:1) in the endoplasmic reticulum membrane. PE (1-18:0, 2-18:1) diacylglycerol (1-16:1, 2-18:1) acyltransferase, ER membrane (reversible) (EC 2.3.1.158), encoded by A0A1G4M916_LACFM.
- diglyceride (1-16:1, 2-18:1) + phosphatidylethanolamine (1-18:0, 2-18:1) => triglyceride (1-16:1, 2-18:1, 3-18:1) + 1-acylglycerophosphoethanolamine (18:0) in the endoplasmic reticulum membrane. PE (1-18:0, 2-18:1) diacylglycerol (1-16:1, 2-18:1) acyltransferase, ER membrane (EC 2.3.1.158), encoded by A0A1G4M916_LACFM.

Subsystem: Glycerolipid metabolism